Organism: Aspergillus luchuensis. Proteins placed by automatic annotation (unreviewed entries).

Sub-pathway: myo-inositol from D-glucose 6-phosphate
Step 1 of 2: inositol-3-phosphate synthase (EC 5.5.1.4). Genes: INO1 (AKAW2_71023S, A0A146F412)
  D-glucose 6-phosphate = 1D-myo-inositol 3-phosphate [RHEA:10716]
Step 2 of 2: inositol-phosphate phosphatase (EC 3.1.3.25). Genes: AKAW2_50768S (A0A7R7WCH7), AKAW2_20200A (A0A7R7WRI9)
  a myo-inositol phosphate + H2O = myo-inositol + phosphate [RHEA:24056]

Pathway: myo-inositol biosynthesis (polyol metabolism) in Aspergillus luchuensis.
